Organism: Gossypium arboreum
Source: PlantGSEA

Genes (1):
- Cotton_A_03619

Set: TRANSCRIPTION_REGULATOR_SOH1
SOH1 Transcription Regulator
